Gut microbiome atlas model msp_0511: Glycine, serine and threonine metabolism
Organism: unclassified Muribaculaceae (metagenomic species pangenome msp_0511)
23 reactions.
The model file names no subsystems; reactions are grouped by the subsystem or pathway that their identifiers have in BiGG, VMH, KEGG or MetaCyc, so a group may be only a fragment of its pathway.

reaction | equation | compartment | EC | gene rule | PMID
Succinyl-CoA:glycine C-succinyl-transferase(decarboxylating) | CoA + L-2-Amino-acetoacetate => Acetyl-CoA + Glycine | cytosol | 2.3.1.29, 2.3.1.37 | - | -
L-Serine:glyoxylate aminotransferase | Glyoxalate + L-Serine <=> Glycine + Hydroxypyruvate | cytosol | 2.6.1.45 | - | -
5,10-Methylenetetrahydrofolate:glycine hydroxymethyltransferase | H2O + Glycine + 5-10-Methylenetetrahydrofolate <=> L-Serine + Tetrahydrofolate | cytosol | 2.1.2.1 | - | -
L-serine ammonia-lyase | L-Serine => NH3 + Pyruvate | cytosol | 4.2.1.13, 4.3.1.15, 4.3.1.17, 4.3.1.19 | - | -
L-Serine hydro-lyase (adding indoleglycerol-phosphate) | L-Serine + Indoleglycerol phosphate => H2O + L-Tryptophan + Glyceraldehyde3-phosphate | cytosol | 4.2.1.20 | - | -
CDPdiacylglycerol:L-serine 3-O-phosphatidyltransferase | L-Serine + CDP-diacylglycerol => CMP + H+ + ps_BS | cytosol | 2.7.8.8 | - | -
S-aminomethyldihydrolipoylprotein:(6S)-tetrahydrofolate | Tetrahydrofolate + S-Aminomethyldihydrolipoylprotein <=> NH3 + 5-10-Methylenetetrahydrofolate + Dihydrolipolprotein | cytosol | 2.1.2.10 | - | -
dihydrolipoylprotein:NAD+ oxidoreductase | NAD + Dihydrolipolprotein <=> NADH + H+ + Lipoylprotein | cytosol | 1.8.1.4 | - | -
glycine:lipoylprotein oxidoreductase (decarboxylating and | Glycine + H+ + Lipoylprotein => CO2 + S-Aminomethyldihydrolipoylprotein | cytosol | 1.4.4.2 | - | -
D-Glycerate:NADP+ 2-oxidoreductase | NADH + H+ + Hydroxypyruvate => NAD + Glycerate | cytosol | 1.1.1.26, 1.1.1.29, 1.1.1.81 | - | -
ATP:L-aspartate 4-phosphotransferase | ATP + L-Aspartate + H+ <=> ADP + 4-Phospho-L-aspartate | cytosol | 2.7.2.4 | - | -
L-Aspartate-4-semialdehyde:NADP+ oxidoreductase (phosphorylating) | NADP + Phosphate + L-Aspartate4-semialdehyde <=> NADPH + 4-Phospho-L-aspartate | cytosol | 1.2.1.11 | - | -
L-O-Phosphoserine phosphohydrolase | H2O + phosphoserine => Phosphate + L-Serine + H+ | cytosol | 3.1.3.3 | - | -
Sarcosine:oxygen oxidoreductase (demethylating) | H2O + O2 + Sarcosine => H2O2 + Glycine + Formaldehyde | cytosol | 1.5.3.1 | - | -
L-Threonine:NAD+ oxidoreductase | NADH + H+ + L-2-Amino-acetoacetate => NAD + L-Threonine | cytosol | 1.1.1.103 | - | -
L-threonine ammonia-lyase | L-Threonine => NH3 + 2-Oxobutyrate | cytosol | 4.3.1.19 | - | -
O-Phospho-L-homoserine phospho-lyase (adding water) | H2O + O-Phospho-L-homoserine => Phosphate + H+ + L-Threonine | cytosol | 4.2.3.1, 4.2.99.2 | - | -
L-Homoserine:NAD+ oxidoreductase | NADH + H+ + L-Aspartate4-semialdehyde => NAD + L-Homoserine | cytosol | 1.1.1.3 | - | -
L-Homoserine:NADP+ oxidoreductase | NADPH + H+ + L-Aspartate4-semialdehyde => NADP + L-Homoserine | cytosol | 1.1.1.3 | - | -
3-Phospho-D-glycerate:NAD+ 2-oxidoreductase | NADH + H+ + 3-Phosphonooxypyruvate => NAD + 3-Phosphoglycerate | cytosol | 1.1.1.95 | - | -
3-Phosphoserine:2-oxoglutarate aminotransferase | 2-Oxoglutarate + phosphoserine <=> L-Glutamate + 3-Phosphonooxypyruvate | cytosol | 2.6.1.52 | - | -
L-2,4-diaminobutyrate:2-oxoglutarate 4-aminotransferase | L-Glutamate + L-Aspartate4-semialdehyde <=> 2-Oxoglutarate + L-2,4-Diaminobutyrate | cytosol | 2.6.1.76 | - | -
L-2,4-diaminobutanoate carboxy-lyase | H+ + L-2,4-Diaminobutyrate => CO2 + 1,3-Propanediamine | cytosol | 4.1.1.86 | - | -